# GLYCOLYSIS_/_GLUCONEOGENESIS

Organism: Gossypium arboreum
Source: PlantGSEA

ko00010 Glycolysis / Gluconeogenesis

Genes (31):
- Cotton_A_01068
- Cotton_A_01359
- Cotton_A_01478
- Cotton_A_01580
- Cotton_A_06724
- Cotton_A_07109
- Cotton_A_08427
- Cotton_A_08579
- Cotton_A_09213
- Cotton_A_11291
- Cotton_A_11706
- Cotton_A_14368
- Cotton_A_14658
- Cotton_A_16086
- Cotton_A_16298
- Cotton_A_18419
- Cotton_A_22329
- Cotton_A_22332
- Cotton_A_23038
- Cotton_A_23188
- Cotton_A_25453
- Cotton_A_26131
- Cotton_A_26882
- Cotton_A_27067
- Cotton_A_27072
- Cotton_A_28874
- Cotton_A_29010
- Cotton_A_32613
- Cotton_A_37140
- Cotton_A_37793
- Cotton_A_39264
